Organism: Davidia involucrata
Source: MapMan bin assignment (PLAZA 5.0)

Genes assigned to this bin (2):
- Dinv21252
- Dinv29428

MapMan bin: Protein biosynthesis > ribosome biogenesis > large ribosomal subunit (LSU) > LSU proteome > component RPL24
Identifier: 17.1.2.1.25
Parent bin: Protein biosynthesis > ribosome biogenesis > large ribosomal subunit (LSU) > LSU proteome
